Organism: Leifsonia shinshuensis. Proteins placed by automatic annotation (unreviewed entries).

Sub-pathway: 2-amino-4-hydroxy-6-hydroxymethyl-7,8-dihydropteridine diphosphate from 7,8-dihydroneopterin triphosphate
Step 3 of 4: dihydroneopterin aldolase (EC 4.1.2.25). Genes: HNR13_000948 (A0A853CT78)
  7,8-dihydroneopterin = 6-hydroxymethyl-7,8-dihydropterin + glycolaldehyde [RHEA:10540]
Step 4 of 4: 2-amino-4-hydroxy-6-hydroxymethyldihydropteridine diphosphokinase (EC 2.7.6.3). Genes: HNR13_000949 (A0A853CQG7)
  6-hydroxymethyl-7,8-dihydropterin + ATP = (7,8-dihydropterin-6-yl)methyl diphosphate + AMP + H(+) [RHEA:11412]

Sub-pathway: 7,8-dihydrofolate from 2-amino-4-hydroxy-6-hydroxymethyl-7,8-dihydropteridine diphosphate and 4-aminobenzoate
Step 1 of 2: dihydropteroate synthase (EC 2.5.1.15). Genes: HNR13_000947 (A0A853CV25)
  (7,8-dihydropterin-6-yl)methyl diphosphate + 4-aminobenzoate = 7,8-dihydropteroate + diphosphate [RHEA:19949]

Sub-pathway: 5,6,7,8-tetrahydrofolate from 7,8-dihydrofolate
Step 1 of 1: dihydrofolate reductase (EC 1.5.1.3). Genes: HNR13_002042 (A0A853CZ23)
  (6S)-5,6,7,8-tetrahydrofolate + NADP(+) = 7,8-dihydrofolate + NADPH + H(+) [RHEA:15009]

Not placed at a step:
Other members. Genes: HNR13_001557 (A0A853CWT2)

Pathway: tetrahydrofolate biosynthesis (cofactor biosynthesis) in Leifsonia shinshuensis.
